Carnitine biosynthesis in Colletotrichum trifolii

Class: Amine and polyamine biosynthesis. Proteins placed by automatic annotation (unreviewed entries).

Other members. Genes: cbs-1 (CTRI78_v007013, A0A4R8RAT1)
